A KEGG organism pathway
Organism: Acetobacter pomorum (Prokaryotes > Bacteria > Alphaproteobacteria > Acetobacter)
Projected from a reference pathway through KEGG orthologs, so not all of it need apply to this organism.
Only part of this genome's gene assignments is listed here.

## Reactions
- beta-Alanine <=> 3-Oxopropanoate. beta-Alanine + 2-Oxoglutarate <=> 3-Oxopropanoate + L-Glutamate (R00908, EC 2.6.1.19). Catalysed by 4-aminobutyrate aminotransferase / (S)-3-amino-2-methylpropionate transaminase / 5-aminovalerate transaminase: gabT (CPF11_08085).
- beta-Alanine => Pantothenate. ATP + (R)-Pantoate + beta-Alanine <=> AMP + Diphosphate + Pantothenate (R02473, EC 6.3.2.1). Catalysed by pantoate--beta-alanine ligase: CPF11_10470.
- 3-Aminopropanal => beta-Alanine. 3-Aminopropanal + NAD+ + H2O <=> beta-Alanine + NADH + H+ (R00904, EC 1.2.1.3). Catalysed by aldehyde dehydrogenase (NAD+): CPF11_10225, CPF11_13310.
- 4-Aminobutyraldehyde => 4-Aminobutanoate. 4-Aminobutyraldehyde + NAD+ + H2O <=> 4-Aminobutanoate + NADH + H+ (R02549, EC 1.2.1.3). Catalysed by aldehyde dehydrogenase (NAD+): CPF11_10225, CPF11_13310.

Name of this pathway: beta-Alanine metabolism - Acetobacter pomorum
KEGG pathway apom00410
Class: Metabolism > Metabolism of other amino acids
